superpathway of pyrimidine deoxyribonucleoside salvage

Organism: Miscanthus sinensis
Source: MsinensisCyc enzyme list, placed on PMN pathways by enzyme name (computationally predicted pathway/genome database)

Identifier: PWY-7200
Pathway class: Pyrimidine Nucleotide Salvage
Sub-pathways: pyrimidine deoxyribonucleosides salvage; pyrimidine deoxyribonucleotide phosphorylation
Evidence in the reference record: computational

Summary (from the reference record of this pathway):
General Background Deoxyribonucleotides are synthesised de novo at the diphosphate level through reduction of the 2’-hydroxyl group of the corresponding ribonucleotides (see pyrimidine deoxyribonucleotides de novo biosynthesis I). This reduction is mediated by the key enzyme ribonucleoside-diphosphate reductase. The de novo synthesis of ribonucleotides is very expensive, and organisms have adapted to salvage potential precursors from their environment. Since nucleotides can not be imported into the cell due to the negative charge of the phosphate groups, salvage is limited to free bases and nucleosides. Salvage is very important for many types of organisms and cells. It has been shown that in quiescent or terminally differentiated mammalian cells, resting in the G0 phase, ribonucleotide reductase is not produced due to a block during transcription and the cells rely on salvage for deoxyribonucleotides for DNA repair [PMID 3044582, 1696835]. Similarly, the salvage pathway is the sole provider of deoxyribonucleotides to be used in DNA repair or mitochondrial DNA replication in G1 cells. Studies with the plant Arabidopsis thaliana showed that uracil salvage is necessary for early development [PMID 19563437] and that uridine salvage plays a crucial role in photoassimilate allocation and partioning [PMID 21828290]. The deoxyribonucleosides enter through the cell membrane by facilitated diffusion via a low affinity, high capacity, non-concentrative nucleoside carrier protein with a wide specificity, possessed by almost all animal cells [PMID 3048401]. The next step in the salvage pathway is the phosphorylation of the nucleosides to monophosphates. Once phosphorylation occurs, the nucleotides are trapped intracellularly due to their negative charge. About This Pathway Deoxyribonucleoside kinases salvage deoxyribonucleosides by phosphorylating them at the 5' position. The key enzymes in the salvage of pyrimidine deoxyribonucleosides are thymidine kinase (EC 2.7.1.21), (which also phosphorylates deoxyuridine) and deoxycytidine kinase (EC 2.7.1.74). This salvage pathway is well characterized in bacteria [PMID 402352], mammals [PMID 7494863], and plants [PMID 22897443]. Mammalian cells contain both of these kinases. In humans deoxycytidine kinase is encoded by the DCK gene, while two isozymes, encoded by TK1 and TK2, catalyze thymidine kinase activity [PMID 6281270, 8380161]. Arabidopsis thaliana posseses two thymidine kinase genes (TK1a and TK1b), and a broad substrate range deoxynucleoside kinase encoded by a single DNK gene that can phosphorylate both 2'-deoxyuridine and 2'-deoxycytidine [PMID 22897443]. Most eubacteria also employ this salvage pathway. However, some organisms, including Escherichia coli and Salmonella enterica enterica serovar Typhi, lack the enzyme that phosphorylates deoxycytidine. The yeast Saccharomyces cerevisiae does not have any deoxyribonucleoside kinases, and thus does not possess this pathway. In addition to these two kinases, the pathway also shows how 2'-deoxycytidine can be salvaged for the synthesis of deoxythymidine nucleotides. This is enabled by deamination to 2'-deoxyuridine, followed by phosphorylation by thymidine kinase to form dUMP. The latter can be converted directly to dTMP by the action of thymidylate synthase (EC 2.1.1.45). Once formed, the monophosphates are phosphorylated further to form the triphosphates that are required for DNA synthesis. dTMP is phosphorylated to the diphosphate form by a specific dTMP kinase (EC 2.7.4.9), while dCMP is phosphorylated in eukaryotes by the bifunctional UMP/CMP kinase (EC 2.7.4.14) and in prokaryotes by a dedicated (d)CMP kinase (EC 2.7.4.25). Both diphosphates, dUDP and dCDP, are phosphorylated to the triphosphate forms by the broad-substrate range nucleoside-diphosphate kinase (EC 2.7.4.6).

Reaction steps:
[pyrimidine deoxyribonucleosides salvage]
1. H+ + H2O + 2'-deoxycytidine => 2'-deoxyuridine + ammonium (EC 3.5.4.5; CYTIDEAM-RXN)
   enzyme: deoxycytidine deaminase, encoded by Misin06G240500, Misin05G258100
2. 2'-deoxyuridine + ATP => H+ + dUMP + ADP (EC 2.7.1.145, 2.7.1.21; DURIDKI-RXN)
   no enzyme is linked to this step in the database
3. a 5,10-methylenetetrahydrofolate + dUMP => dTMP + a 7,8-dihydrofolate (EC 2.1.1.45; THYMIDYLATESYN-RXN)
   enzyme: thymidylate synthase, encoded by Misin15G010400, Misin10G091200, Misin14G021500, Misin09G122300
4. thymidine + ATP => H+ + dTMP + ADP (EC 2.7.1.145, 2.7.1.21; THYKI-RXN)
   enzyme: thymidine kinase, encoded by Misin02G295400, Misin01G307700, Misin04G106400
5. 2'-deoxycytidine + a nucleoside triphosphate => dCMP + a nucleoside diphosphate + H+ (EC 2.7.1.74; DEOXYCYTIDINE-KINASE-RXN)
   enzyme: 2'-deoxycytidine kinase, encoded by MisinT293400, Misin05G347100, Misin17G148200, Misin06G341600, Misin16G148100
   follows step 1
[pyrimidine deoxyribonucleotide phosphorylation]
6. ATP + dCMP => ADP + dCDP (EC 2.7.4.25, 2.7.4.14, 2.7.4.13; RXN-7913)
   no enzyme is linked to this step in the database
7. ATP + dCDP => ADP + dCTP (EC 2.7.4.6; DCDPKIN-RXN)
   no enzyme is linked to this step in the database
8. ATP + dTMP => ADP + dTDP (EC 2.7.4.12, 2.7.4.13, 2.7.4.9; DTMPKI-RXN)
   enzyme: dTMP kinase, encoded by Misin05G146600, Misin04G374500, Misin03G361700, Misin17G068000
9. ATP + dTDP => ADP + dTTP (EC 2.7.4.6; DTDPKIN-RXN)
   no enzyme is linked to this step in the database

Genes (18): Misin06G240500, Misin05G258100, Misin15G010400, Misin10G091200, Misin14G021500, Misin09G122300, Misin02G295400, Misin01G307700, Misin04G106400, MisinT293400, Misin05G347100, Misin17G148200, Misin06G341600, Misin16G148100, Misin05G146600, Misin04G374500, Misin03G361700, Misin17G068000
